Organism: Bradyrhizobium betae. Proteins placed by automatic annotation (unreviewed entries).

Sub-pathway: GMP from XMP (L-Gln route)
Step 1 of 1: GMP synthase (glutamine-hydrolyzing) (EC 6.3.5.2). Genes: guaA (B5V03_26535, A0A4Q1UUQ2)
  XMP + L-glutamine + ATP + H2O = GMP + L-glutamate + AMP + diphosphate + 2 H(+) [RHEA:11680]

Pathway: GMP biosynthesis (purine metabolism) in Bradyrhizobium betae.
